Pathway: Polyketide sugar unit biosynthesis - Janthinobacterium aestuarii
KEGG pathway jae00523
Organism: Janthinobacterium aestuarii (Prokaryotes > Bacteria > Betaproteobacteria > Janthinobacterium)
Derived from the reference map by orthology, which does not show that the pathway is active here.
Only part of this genome's gene assignments is listed here.
Class: Metabolism > Metabolism of terpenoids and polyketides

dTDP-L-Rha biosynthesis, Glc-1P => dTDP-L-Rha (module M00793, complete in this genome)
(1) D-Glucose 1-phosphate => dTDP-glucose. dTTP + D-Glucose 1-phosphate <=> Diphosphate + dTDP-glucose (R02328, EC 2.7.7.24). Catalysed by glucose-1-phosphate thymidylyltransferase: rfbA (OPV09_27445).
(2) dTDP-glucose => dTDP-4-oxo-6-deoxy-D-glucose. dTDP-glucose <=> dTDP-4-oxo-6-deoxy-D-glucose + H2O (R06513, EC 4.2.1.46). Catalysed by dTDP-glucose 4,6-dehydratase: rfbB (OPV09_27440).
(3) dTDP-4-oxo-6-deoxy-D-glucose => dTDP-4-dehydro-beta-L-rhamnose. Reaction R06514.
(4) dTDP-4-dehydro-beta-L-rhamnose => dTDP-L-rhamnose. dTDP-L-rhamnose + NADP+ <=> dTDP-4-dehydro-beta-L-rhamnose + NADPH + H+ (R02777, EC 1.1.1.133). Catalysed by dTDP-4-dehydrorhamnose reductase: rfbD (OPV09_27345).

Modules complete in this genome
dTDP-L-Rha biosynthesis, Glc-1P => dTDP-L-Rha (M00793)
